One subsystem of 9838 (GEMsforTrophicLevels), a genome-scale metabolic model of Camelus dromedarius: 11 reactions and 16 genes.

1. Globotriaosylceramide 3-Beta-N-Acetylgalactosaminyltransferase, EC 2.4.1.79
   globotriaosylceramide + UDP-N-acetyl-D-galactosamine => globoside + H+ + UDP  (lysosome)
   Genes: B3GALNT1

2. HMR_0801, EC 2.4.1.228
   LacCer pool + UDP-galactose => globotriaosylceramide + H+ + UDP  (cytosol)
   Genes: A4GALT

3. Alpha-Galactosidase, EC 3.2.1.22
   globotriaosylceramide + H2O => galactose + LacCer pool  (cytosol)
   Genes: GLA

4. Globotriaosylceramide 3-Beta-N-Acetylgalactosaminyltransferase, EC 2.4.1.79
   globotriaosylceramide + UDP-N-acetyl-D-galactosamine => globoside + H+ + UDP  (cytosol)
   Genes: B3GALNT1

5. Beta-N-Acetylhexosaminidase, EC 3.2.1.52
   globoside + H2O => globotriaosylceramide + N-acetylgalactosamine  (cytosol)
   Genes: HEXB or HEXD or HEXA

6. HMR 0809, EC 2.4.1.-
   globoside + UDP-galactose => galactosylgloboside + H+ + UDP  (cytosol)
   Genes: B3GALT5

7. Beta-Galactoside Alpha-2, 3-Sialyltransferase, EC 2.4.99.4
   CMP-N-acetylneuraminate + galactosylgloboside => CMP + monosialylgalactosylgloboside  (cytosol)
   Genes: ST3GAL1 or ST3GAL2 or ST3GAL4

8. Alpha-N-Acetylneuraminate Alpha-2, 8-Sialyltransferase, EC 2.4.99.8
   monosialylgalactosylgloboside + UDP-N-acetyl-D-galactosamine => H+ + UDP + V3(NeuAc)2-Gb5Cer  (cytosol)
   Genes: ST8SIA1

9. HMR_0813, EC 2.4.1.69
   galactosylgloboside + GDP-L-fucose => GDP + globo-H + H+  (cytosol)
   Genes: FUT2 or FUT1 or ENSCDRG00005017086

10. Globoside Alpha-N-Acetylgalactosaminyltransferase, EC 2.4.1.88
   globoside + UDP-N-acetyl-D-galactosamine => H+ + IV3GalNAca-Gb4Cer + UDP  (cytosol)
   Genes: GBGT1

11. Alpha-N-Acetylgalactosaminidase, EC 3.2.1.49
   H2O + IV3GalNAca-Gb4Cer => globoside + N-acetylgalactosamine  (cytosol)
   Genes: NAGA

Subsystem: Glycosphingolipid biosynthesis-globo series